Type IVB secretion/DNA transfer system in Thiohalobacter thiocyanaticus FOKN1

Genome GCF_002356355.1 (Gammaproteobacteria); 1 of 7 orthologous groups present.

- DotG, Type IVB secretion/DNA transfer system protein DotG/IcmE, contains pentapeptide repeats (COG1357): CFK21_RS01820 (WP_096364167.1, 114 aa), CFK21_RS02645 (WP_096364472.1, 218 aa)
Not found in this genome: DotC (COG6034), DotD (COG6035), DotE (COG6036), DotF (COG6037), DotH (COG6038), DotN (COG6039)
